# Chloroalkane and chloroalkene degradation - Methylococcus sp. EFPC2
KEGG pathway meef00625
Organism: Methylococcus sp. EFPC2 (Prokaryotes > Bacteria > other Gammaproteobacteria > Methylococcus)
Projected from a reference pathway through KEGG orthologs, so not all of it need apply to this organism.
Only part of this genome's gene assignments is listed here.
Class: Metabolism > Xenobiotics biodegradation and metabolism

Reactions:
- 1,2-Dichloroethane => 2-Chloroethanol. 1,2-Dichloroethane + H2O <=> 2-Chloroethanol + Hydrochloric acid (R05284, EC 3.8.1.5). Catalysed by haloalkane dehalogenase: JWZ97_05105.
- 2-Chloroethanol => Chloroacetaldehyde. 2-Chloroethanol + 2 Ferricytochrome cL <=> Chloroacetaldehyde + 2 Ferrocytochrome cL + 2 H+ (R09128, EC 1.1.2.7). Catalysed by methanol dehydrogenase (cytochrome c) subunit 1: JWZ97_00520; methanol dehydrogenase (cytochrome c) subunit 2: JWZ97_00535.
- trans-1,3-Dichloropropene => trans-3-Chloro-2-propene-1-ol. trans-1,3-Dichloropropene + H2O <=> trans-3-Chloro-2-propene-1-ol + Hydrochloric acid (R05367, EC 3.8.1.5). Catalysed by haloalkane dehalogenase: JWZ97_05105.
- cis-1,3-Dichloropropene => cis-3-Chloro-2-propene-1-ol. cis-1,3-Dichloropropene + H2O <=> cis-3-Chloro-2-propene-1-ol + Hydrochloric acid (R05368, EC 3.8.1.5). Catalysed by haloalkane dehalogenase: JWZ97_05105.
- Acetylene => Ethylene. Acetylene + Reduced ferredoxin + 2 H+ + ATP + H2O <=> Ethylene + Oxidized ferredoxin + ADP + Orthophosphate (R05496, EC 1.18.6.1). Catalysed by nitrogenase molybdenum-iron protein alpha chain: nifD (JWZ97_19270); nitrogenase iron protein NifH: nifH (JWZ97_19265).
